DTDP-L-rhamnose biosynthesis in Herbinix hemicellulosilytica

Class: Carbohydrate biosynthesis. Proteins placed by automatic annotation (unreviewed entries).

Member: dTDP-4-dehydrorhamnose 3,5-epimerase (EC 5.1.3.13). Genes: HHT355_1307 (A0A0H5SGD3)
  dTDP-4-dehydro-6-deoxy-alpha-D-glucose = dTDP-4-dehydro-beta-L-rhamnose [RHEA:16969]
Other members. Genes: HHT355_0201 (A0A0H5SED9), HHT355_0904 (A0A0H5SF52)
